A KEGG organism pathway
Organism: Abiotrophia defectiva (Prokaryotes > Bacteria > Bacilli > Abiotrophia)
The steps and any description are KEGG's general ones. This genome's genes are matched to them by orthology.
Only part of this genome's gene assignments is listed here.

## Reactions
  Glycine => L-Serine. 5,10-Methylenetetrahydrofolate + Glycine + H2O <=> Tetrahydrofolate + L-Serine (R00945, EC 2.1.2.1). Catalysed by glycine hydroxymethyltransferase: FOC79_01640.
  2-Phospho-D-glycerate <=> Phosphoenolpyruvate. 2-Phospho-D-glycerate <=> Phosphoenolpyruvate + H2O (R00658, EC 4.2.1.11). Catalysed by enolase 1/2/3: eno (FOC79_01365).
  Phosphoenolpyruvate => Oxaloacetate. Orthophosphate + Oxaloacetate <=> H2O + Phosphoenolpyruvate + CO2 (R00345, EC 4.1.1.31). Catalysed by phosphoenolpyruvate carboxylase: ppc (FOC79_08660).
  Acetate <=> Acetyl phosphate. ATP + Acetate <=> ADP + Acetyl phosphate (R00315, EC 2.7.2.1). Catalysed by acetate kinase: FOC79_07785.
  Acetyl phosphate <=> Acetyl-CoA. Acetyl-CoA + Orthophosphate <=> CoA + Acetyl phosphate (R00230, EC 2.3.1.8). Catalysed by phosphate acetyltransferase: pta (FOC79_06640).
  D-Fructose 6-phosphate => D-Fructose 1,6-bisphosphate. ATP + D-Fructose 6-phosphate <=> ADP + D-Fructose 1,6-bisphosphate (R00756, EC 2.7.1.11). Catalysed by 6-phosphofructokinase 1: pfkA (FOC79_08210).
  L-Serine => 5,10-Methylenetetrahydromethanopterin. L-Serine + 5,6,7,8-Tetrahydromethanopterin <=> 5,10-Methylenetetrahydromethanopterin + Glycine + H2O (R09099, EC 2.1.2.1). Catalysed by glycine hydroxymethyltransferase: FOC79_01640.
  2-Phospho-D-glycerate <=> 3-Phospho-D-glycerate (R01518, EC 5.4.2.11, 5.4.2.12). Catalysed by 2,3-bisphosphoglycerate-dependent phosphoglycerate mutase: gpmA (FOC79_09290); 2,3-bisphosphoglycerate-independent phosphoglycerate mutase: FOC79_01370.

Name of this pathway: Methane metabolism - Abiotrophia defectiva
KEGG pathway adc00680
Class: Metabolism > Energy metabolism
